Cell cycle organisation > cytokinesis > phragmoplast disassembly > NACK-PQR signalling pathway > MAPK-kinase (NQK/ANQ)
Salvia bowleyana, MapMan bin assignment (PLAZA 5.0)

Identifier: 13.4.4.1.3
Parent bin: Cell cycle organisation > cytokinesis > phragmoplast disassembly > NACK-PQR signalling pathway

Genes assigned to this bin (3):
- SalBow1G4846
- SalBow4G2337
- SalBow6G2770
